MapMan bin: Solute transport > channels > calcium-dependent anion channel (Ca-ClC)
Species: Zea mays
Database: MapMan bin assignment (MapMan store resource 537)
Identifier: 24.3.14
Parent bin: Solute transport > channels

Genes assigned to this bin (2):
- LOC100382382 (starch branching enzyme interacting protein-1)
- LOC103636220 (anoctamin-like protein Os01g0706700)
